Ribosome 50S subunit in Hyphomonas neptunium ATCC 15444

Genome GCF_000013025.1 (Alphaproteobacteria); 33 of 33 orthologous groups present.

- RplA, Ribosomal protein L1 (COG0081): HNE_RS14170 (WP_011647839.1, 231 aa)
- RplB, Ribosomal protein L2 (COG0090): HNE_RS14095 (WP_011647823.1, 276 aa)
- RplC, Ribosomal protein L3 (COG0087): HNE_RS14110 (WP_011647826.1, 252 aa)
- RplD, Ribosomal protein L4 (COG0088): HNE_RS14105 (WP_011647825.1, 214 aa)
- RplE, Ribosomal protein L5 (COG0094): HNE_RS14050 (WP_011647814.1, 184 aa)
- RplF, Ribosomal protein L6P/L9E (COG0097): HNE_RS14035 (WP_011647811.1, 203 aa)
- RplI, Ribosomal protein L9 (COG0359): HNE_RS10695 (WP_011647158.1, 194 aa)
- RplJ, Ribosomal protein L10 (COG0244): HNE_RS14155 (WP_011647835.1, 171 aa)
- RplK, Ribosomal protein L11 (COG0080): HNE_RS14175 (WP_011647840.1, 148 aa)
- RplL, Ribosomal protein L7/L12 (COG0222): HNE_RS14150 (WP_011647834.1, 125 aa)
- RplM, Ribosomal protein L13 (COG0102): HNE_RS11450 (WP_011647309.1, 154 aa)
- RplN, Ribosomal protein L14 (COG0093): HNE_RS14060 (WP_011647816.1, 122 aa)
- RplO, Ribosomal protein L15 (COG0200): HNE_RS14015 (WP_011647807.1, 159 aa)
- RplP, Ribosomal protein L16/L10AE (COG0197): HNE_RS14075 (WP_011647819.1, 138 aa)
- RplQ, Ribosomal protein L17 (COG0203): HNE_RS13985 (WP_011647801.1, 140 aa)
- RplR, Ribosomal protein L18 (COG0256): HNE_RS14030 (WP_011647810.1, 120 aa)
- RplS, Ribosomal protein L19 (COG0335): HNE_RS00230 (WP_011645080.1, 184 aa)
- RplT, Ribosomal protein L20 (COG0292): HNE_RS02160 (WP_011645461.1, 120 aa)
- RplU, Ribosomal protein L21 (COG0261): HNE_RS12650 (WP_011647549.1, 205 aa)
- RplV, Ribosomal protein L22 (COG0091): HNE_RS14085 (WP_011647821.1, 129 aa)
- RplW, Ribosomal protein L23 (COG0089): HNE_RS14100 (WP_011647824.1, 99 aa)
- RplX, Ribosomal protein L24 (COG0198): HNE_RS14055 (WP_011647815.1, 105 aa)
- RplY, Ribosomal protein L25 (general stress protein Ctc) (COG1825): HNE_RS06935 (WP_011646414.1, 219 aa)
- RpmA, Ribosomal protein L27 (COG0211): HNE_RS12655 (WP_011647550.1, 89 aa), HNE_RS14140 (WP_011647832.1, 1402 aa)
- RpmB, Ribosomal protein L28 (COG0227): HNE_RS17300 (WP_011648463.1, 94 aa)
- RpmC, Ribosomal protein L29 (COG0255): HNE_RS14070 (WP_011647818.1, 65 aa)
- RpmD, Ribosomal protein L30/L7E (COG1841): HNE_RS14020 (WP_011647808.1, 61 aa)
- RpmE, Ribosomal protein L31 (COG0254): HNE_RS15795 (WP_011648164.1, 72 aa)
- RpmF, Ribosomal protein L32 (COG0333): HNE_RS09805 (WP_011646981.1, 61 aa)
- RpmG, Ribosomal protein L33 (COG0267): HNE_RS11285 (WP_011647275.1, 55 aa)
- RpmH, Ribosomal protein L34 (COG0230): HNE_RS02065 (WP_011645442.1, 44 aa)
- RpmI, Ribosomal protein L35 (COG0291): HNE_RS02155 (WP_011645460.1, 66 aa)
- RpmJ, Ribosomal protein L36 (COG0257): HNE_RS16560 (WP_011648318.1, 41 aa)
